External stimuli response > gravity > sensing and signalling > regulatory protein factor (RLD)
Trifolium pratense, MapMan bin assignment (PLAZA 5.0)

Identifier: 26.3.1.3
Parent bin: External stimuli response > gravity > sensing and signalling

Genes assigned to this bin (2):
- TPR.G10137
- TPR.G36702
